(R)-pantothenate biosynthesis in Achlya hypogyna

Class: Cofactor biosynthesis. Proteins placed by automatic annotation (unreviewed entries).

Sub-pathway: (R)-pantoate from 3-methyl-2-oxobutanoate
Step 1 of 2: 3-methyl-2-oxobutanoate hydroxymethyltransferase (EC 2.1.2.11). Genes: ACHHYP_10141 (A0A1V9ZI68)
  (6R)-5,10-methylene-5,6,7,8-tetrahydrofolate + 3-methyl-2-oxobutanoate + H2O = 2-dehydropantoate + (6S)-5,6,7,8-tetrahydrofolate [RHEA:11824]

Sub-pathway: (R)-pantothenate from (R)-pantoate and beta-alanine
Step 1 of 1: pantoate--beta-alanine ligase (AMP-forming) (EC 6.3.2.1). Genes: ACHHYP_03054 (A0A1V9Z4S1)
  (R)-pantoate + beta-alanine + ATP = (R)-pantothenate + AMP + diphosphate + H(+) [RHEA:10912]
